# Chloroalkane and chloroalkene degradation - Komagataeibacter rhaeticus
KEGG pathway kre00625
Organism: Komagataeibacter rhaeticus (Prokaryotes > Bacteria > Alphaproteobacteria > Komagataeibacter)
The steps and any description are KEGG's general ones. This genome's genes are matched to them by orthology.
Class: Metabolism > Xenobiotics biodegradation and metabolism

## Reactions
  Chloroacetic acid => Glycolate. Chloroacetic acid + H2O <=> Glycolate + Hydrochloric acid (R05287, EC 3.8.1.3). Catalysed by haloacetate dehalogenase: GWK63_16120.
  trans-3-Chloro-2-propene-1-ol => trans-3-Chloroallyl aldehyde. trans-3-Chloro-2-propene-1-ol + NAD+ <=> trans-3-Chloroallyl aldehyde + NADH + H+ (R05233, EC 1.1.1.1). Catalysed by S-(hydroxymethyl)glutathione dehydrogenase / alcohol dehydrogenase: GWK63_09030; alcohol dehydrogenase, propanol-preferring: GWK63_01625, GWK63_07825, adhP (GWK63_09395).
  cis-3-Chloro-2-propene-1-ol => cis-3-Chloroallyl aldehyde. cis-3-Chloro-2-propene-1-ol + NAD+ <=> cis-3-Chloroallyl aldehyde + NADH + H+ (R05234, EC 1.1.1.1). Catalysed by S-(hydroxymethyl)glutathione dehydrogenase / alcohol dehydrogenase: GWK63_09030; alcohol dehydrogenase, propanol-preferring: GWK63_01625, GWK63_07825, adhP.
